L-isoleucine biosynthesis in Desulfosoma caldarium

Class: Amino-acid biosynthesis. Proteins placed by automatic annotation (unreviewed entries).

Sub-pathway: 2-oxobutanoate from pyruvate
Step 1 of 3: (R)-citramalate synthase (EC 2.3.3.21). Genes: EDC27_0322 (A0A3N1VTA2)
  pyruvate + acetyl-CoA + H2O = (3R)-citramalate + CoA + H(+) [RHEA:19045]

Sub-pathway: L-isoleucine from 2-oxobutanoate
Step 1 of 4: acetolactate synthase (EC 2.2.1.6). Genes: EDC27_2039 (A0A3N1UM96), EDC27_2040 (A0A3N1UMB0)
  2 pyruvate + H(+) = (2S)-2-acetolactate + CO2 [RHEA:25249]
Step 2 of 4: ketol-acid reductoisomerase (NADP(+)) (EC 1.1.1.86); ketol-acid reductoisomerase [NAD(P)(+)] (EC 1.1.1.383). Genes: ilvC (EDC27_2041, A0A3N1UYG8)
  (2R)-2,3-dihydroxy-3-methylbutanoate + NADP(+) = (2S)-2-acetolactate + NADPH + H(+) [RHEA:22068]
  (2R,3R)-2,3-dihydroxy-3-methylpentanoate + NADP(+) = (S)-2-ethyl-2-hydroxy-3-oxobutanoate + NADPH + H(+) [RHEA:13493]
Step 3 of 4: dihydroxy-acid dehydratase (EC 4.2.1.9). Genes: ilvD (EDC27_1811, A0A3N1URY7)
  (2R,3R)-2,3-dihydroxy-3-methylpentanoate = (S)-3-methyl-2-oxopentanoate + H2O [RHEA:27694]
  (2R)-2,3-dihydroxy-3-methylbutanoate = 3-methyl-2-oxobutanoate + H2O [RHEA:24809]
Step 4 of 4: branched-chain-amino-acid transaminase (EC 2.6.1.42). Genes: EDC27_1211 (A0A3N1UPZ3)
  L-isoleucine + 2-oxoglutarate = (S)-3-methyl-2-oxopentanoate + L-glutamate [RHEA:24801]
  L-leucine + 2-oxoglutarate = 4-methyl-2-oxopentanoate + L-glutamate [RHEA:18321]
  L-valine + 2-oxoglutarate = 3-methyl-2-oxobutanoate + L-glutamate [RHEA:24813]
